Organism: Tumebacillus flagellatus. Proteins placed by automatic annotation (unreviewed entries).

Member: N-acetylglucosaminyldiphosphoundecaprenol N-acetyl-beta-D-mannosaminyltransferase (EC 2.4.1.187). Genes: EL26_06130 (A0A074LSE3)
  UDP-N-acetyl-alpha-D-mannosamine + N-acetyl-alpha-D-glucosaminyl-di-trans,octa-cis-undecaprenyl diphosphate = N-acetyl-beta-D-mannosaminyl-(1->4)-N-acetyl-alpha-D-glucosaminyl di-trans,octa-cis-undecaprenyl diphosphate + UDP + H(+) [RHEA:16053]

Pathway: teichoic acid biosynthesis (cell wall biogenesis) in Tumebacillus flagellatus.
